Gut microbiome atlas model msp_0969, a genome-scale metabolic model of Olsenella provencensis (metagenomic species pangenome msp_0969): subsystems with one or two reactions
The model file names no subsystems; reactions are grouped by the subsystem or pathway that their identifiers have in BiGG, VMH, KEGG or MetaCyc, so a group may be only a fragment of its pathway.

(aminomethyl)phosphonate degradation
1. Pyrophosphate phosphohydrolase, EC 3.6.1.1
   H2O + PPi => 2 Phosphate + 2 H+  (cytosol)

Nitrogen metabolism
1. Ammonia:(acceptor) oxidoreductase, EC 1.7.1.10, 1.7.99.1
   NADH + 2 H+ + Hydroxylamine => H2O + NAD + NH3  (cytosol)
2. ATP:carbamate phosphotransferase, EC 2.7.2.2
   ADP + Carbamoylphosphate => ATP + H+ + Carbamate  (cytosol)

C5-Branched dibasic acid metabolism
1. L-threo-3-Methylaspartate carboxy-aminomethylmutase, EC 5.4.99.1
   L-threo-3-Methylaspartate <=> L-Glutamate  (cytosol)

S-methyl-5-thio-alpha-D-ribose 1-phosphate degradation II
1. O-Acetyl-L-homoserine acetate-lyase (adding methanethiol), EC 2.5.1.49, 4.2.99.10
   MTTL + O-Acetyl-L-homoserine => Acetate + L-Methionine + H+  (cytosol)

Valine, leucine and isoleucine degradation
1. (R)-2-Methyl-3-oxopropanoyl-CoA CoA-carbonylmutase, EC 5.4.99.2
   L-methylmalonyl-CoA <=> Succinyl-CoA  (cytosol)

choline-O-sulfate degradation
1. Choline sulfate sulfohydrolase, EC 3.1.6.6
   H2O + Choline sulfate => Sulfate + H+ + Choline  (cytosol)

Carbon fixation in photosynthetic organisms
1. D-Fructose 6-phosphate:D-glyceraldehyde-3-phosphate glycolaldehyde, EC 2.2.1.1
   D-fructose-6-phosphate + Glyceraldehyde3-phosphate <=> D-Xylulose5-phosphate + D-Erythrose4-phosphate  (cytosol)
2. Sedoheptulose 1,7-bisphosphate D-glyceraldehyde-3-phosphate-lyase, EC 4.1.2.13
   Sedoheptulose 1,7-bisphosphate <=> Glycerone-phosphate + D-Erythrose4-phosphate  (cytosol)

Aminobenzoate degradation
1. Benzoyl phosphate phosphohydrolase, EC 3.6.1.7
   H2O + Benzoyl phosphate => Phosphate + 2 H+ + Benzoate  (cytosol)

succinoglycan biosynthesis
1. UDP galactose:undecaprenyl-phosphate galactose phosphotransferase, EC 2.7.8.6
   UDP-galactose + Undecaprenylphosphate <=> UMP + alpha-D-Galactosyl-diphosphoundecaprenol  (cytosol)

L-idonate degradation
1. D-Gluconate:NAD+ 5-oxidoreductase, EC 1.1.1.69
   NADH + H+ + 5-Dehydrogluconate => NAD + GLCN  (cytosol)
2. D-Gluconate:NADP+ 5-oxidoreductase, EC 1.1.1.69
   NADPH + H+ + 5-Dehydrogluconate => NADP + GLCN  (cytosol)

sedoheptulose bisphosphate bypass
1. ATP:Sedoheptulose 7-phosphate 1-phosphotransferase, EC 2.7.1.11
   ATP + Sedoheptulose7-phosphate => ADP + Sedoheptulose 1,7-bisphosphate  (cytosol)

L-lysine biosynthesis I
1. L-Aspartate-4-semialdehyde hydro-lyase (adding pyruvate and, EC 4.2.1.52
   Pyruvate + L-Aspartate4-semialdehyde => 2 H2O + H+ + Dihydrodipicolinate  (cytosol)

Cyanoamino acid metabolism
1. amygdalin beta-glucosidase, EC 3.2.1.117
   H2O + (R)-Amygdalin => D-Glucose + (R)-Prunasin  (cytosol)
2. (R)-Prunasin beta-D-glucohydrolase, EC 3.2.1.118
   H2O + (R)-Prunasin => D-Glucose + Mandelonitrile  (cytosol)

Tyrosine metabolism
1. 4-Hydroxyphenylacetate:CoA ligase (AMP-forming), EC 6.2.1.30, 6.2.1.-
   ATP + CoA + H+ + 4-Hydroxyphenylacetate => PPi + AMP + 4-Hydroxyphenylacetyl-CoA  (cytosol)
2. 3,4-Dihydroxyphenylethyleneglycol:NAD+ oxidoreductase, EC 1.1.1.1
   NADH + H+ + 3,4-Dihydroxymandelaldehyde => NAD + 3,4-Dihydroxyphenylethyleneglycol  (cytosol)

Polyketide sugar unit biosynthesis
1. dTDP-4-amino-4,6-dideoxy-D-glucose:2-oxoglutarate aminotransferase, EC 2.6.1.33
   2-Oxoglutarate + dTDP-4-amino-4,6-dideoxy-D-glucose => L-Glutamate + dTDP-4-oxo-6-deoxy-D-glucose  (cytosol)
2. dTDP-4-oxo-2,6-dideoxy-D-glucose:NADP+ 3-oxidoreductase, EC 1.1.1.-
   NADPH + H+ + dTDP-3,4-dioxo-2,6-dideoxy-D-glucose <=> NADP + dTDP-4-oxo-2,6-dideoxy-D-glucose  (cytosol)

methylglyoxal degradation VI
1. (R)-Propane-1,2-diol:NAD+ oxidoreductase, EC 1.1.1.77
   NADH + H+ + D-Lactaldehyde => NAD + (R)-1,2-Propanediol  (cytosol)

Lysine degradation
1. 5,10-Methylenetetrahydrofolate:glycine hydroxymethyltransferase, EC 2.1.2.1, 4.1.2.-
   Glycine + 4-Trimethylammoniobutanal <=> 3-Hydroxy-N6,N6,N6-trimethyl-L-lysine  (cytosol)

superpathway of seleno-compound metabolism
1. O3-Acetyl-L-serine acetate-lyase (adding hydrogen sulfide), EC 2.5.1.47
   O-Acetyl-L-serine + Selenide <=> Acetate + H+ + Selenocysteine  (cytosol)

D-Arginine and D-ornithine metabolism
1. D-threo-2,4-diaminopentanoate:NADP+ oxidoreductase(phosphorylating), EC 1.2.1.12, 1.4.1.12
   H2O + NADP + 2,4-Diaminopentanoate <=> NADPH + NH3 + H+ + 2-Amino-4-oxopentanoate  (cytosol)

enterobacterial common antigen biosynthesis
1. dTDP-4-amino-4,6-dideoxy-D-galactose:2-oxoglutarate aminotransferase, EC 2.6.1.59, 2.6.1.33
   2-Oxoglutarate + dTDP-4-amino-4,6-dideoxy-D-galactose => L-Glutamate + dTDP-4-oxo-6-deoxy-D-glucose  (cytosol)
2. UDP-N-acetylglucosamine:undecaprenylphosphate N-acetylglucosamine -1-phosphate transferase, EC 2.7.8.33
   UDP-N-acetylglucosamine + Undecaprenylphosphate <=> UMP + Undecaprenyl diphospho N-acetyl-glucosamine  (cytosol)

lactose degradation II
1. 3-Ketolactose galactohydrolase, EC 3.2.1.23
   H2O + 3-Ketolactose => beta-D-Glucose + 3-Keto-beta-D-galactose  (cytosol)

Phenylpropanoid biosynthesis
1. beta-D-Glucosyl-2-coumarinate glucohydrolase, EC 3.2.1.21
   H2O + beta-D-Glucosyl-2-coumarinate => D-Glucose + 2-Coumarinate  (cytosol)

Caprolactam degradation
1. 6-Hydroxyhexanoate:NADP+ oxidoreductase, EC 1.1.1.2
   NADPH + H+ + 6-Oxohexanoate => NADP + 6-Hydroxyhexanoate  (cytosol)

poly(ribitol phosphate) wall teichoic acid biosynthesis I (B. subtilis)
1. UDP-N-acetyl-D-mannosamine:N-acetyl-beta-D-, EC 2.4.1.187
   UDP-N-acetyl-D-mannosamine + Undecaprenyl diphospho N-acetyl-glucosamine <=> UDP + N-Acetyl-beta-D-mannosaminyl-1,4-N-acetyl-D- glucosaminyldiphosphoundecaprenol  (cytosol)

acetyl-CoA fermentation to butanoate II
1. (S)-3-Hydroxybutanoyl-CoA:NADP+ oxidoreductase, EC 1.1.1.157
   NADPH + H+ + Acetoacetyl-CoA => NADP + 3-Hydroxybutanoyl-CoA  (cytosol)

Butirosin and neomycin biosynthesis
1. FMNH2:NAD+ oxidoreductase, EC 1.5.1.29
   NADH + FMN + H+ => NAD + FMNH2  (cytosol)
2. FMNH2:NADP+ oxidoreductase, EC 1.5.1.29
   NADPH + FMN + H+ => NADP + FMNH2  (cytosol)

Biosynthesis of ansamycins
1. sedoheptulose-7-phosphate:D-glyceraldehyde-3-phosphate, EC 2.2.1.1
   ribose-5-phosphate + Aminofructose 6-phosphate => Sedoheptulose7-phosphate + Iminoerythrose 4-phosphate  (cytosol)

Bisphenol degradation
1. aryl-ester hydrolase, EC 3.1.1.2
   Acetate + Quinol => H2O + 4-Hydroxyphenylacetate  (cytosol)

Naphthalene degradation
1. alcohol:NAD+ oxidoreductase, EC 1.1.1.1
   NADH + H+ + 1-Naphthaldehyde => NAD + 1-Naphthalenemethanol  (cytosol)
2. alcohol:NAD+ oxidoreductase, EC 1.1.1.1
   NADH + H+ + 2-Naphthaldehyde => NAD + (2-Naphthyl)methanol  (cytosol)

Metabolism of xenobiotics by cytochrome P450
1. 1,2-Dihydronaphthalene-1,2-diol dehydrogenase, EC 1.3.1.20
   NADP + 1,2-Dihydronaphthalene-1,2-diol => NADPH + H+ + 1,2-Naphthalenediol  (cytosol)

adenosylcobalamin biosynthesis II (aerobic)
1. S-adenosyl-L-methionine:precorrin-1 C-methyltransferase, EC 2.1.1.107
   S-Adenosyl-homocysteine + H+ + Precorrin 2 => S-Adenosyl-L-methionine + Precorrin 1  (cytosol)
2. S-adenosyl-L-methionine:uroporphyrinogen-III C-methyltransferase, EC 2.1.1.107
   S-Adenosyl-homocysteine + H+ + Precorrin 1 => S-Adenosyl-L-methionine + UroporphyrinogenIII  (cytosol)

long-chain fatty acid activation
1. fatty-acid--CoA ligase (tetradecanoate), EC 6.2.1.3
   ATP + CoA + H+ + Myristic acid => PPi + AMP + Myristoyl-CoA  (cytosol)

Fatty Acid Degradation
1. primary_alcohol:NAD+ oxidoreductase, EC 1.1.1.1, 1.1.1.71
   NADH + H+ + RCHO => NAD + 1-Alcohol  (cytosol)

N-Glycan biosynthesis
1. GDPmannose:dolichyl-phosphate O-beta-D-mannosyltransferase, EC 2.4.1.83
   GDP-mannose + Dolichyl phosphate <=> GDP + Dolichyl phosphate D-mannose  (cytosol)

Fatty acid elongation
1. (3R)-3-Hydroxyacyl-CoA:NADP+ oxidoreductase, EC 1.1.1.36
   NADPH + H+ + 3-Oxoacyl-CoA => NADP + (R)-3-Hydroxyacyl-CoA  (cytosol)

Ether lipid metabolism
1. Acetyl-CoA:1-alkyl-sn-glycero-3-phosphate 2-O-acetyltransferase, EC 2.3.1.51
   Acyl-CoA + 1-Alkyl-sn-glycero-3-phosphate => CoA + 2-Acyl-1-alkyl-sn-glycero-3-phosphate  (cytosol)

Glycosphingolipid biosynthesis - ganglio series
1. N-Acetyl-D-galactosaminyl-(N-acetylneuraminyl)-D-galactosyl-D-, EC 3.2.1.52
   H2O + GM2 => N-Acetyl-D-chondrosamine + GM3  (cytosol)

Penicillin and cephalosporin biosynthesis
1. Penicillin hydrolase, EC 3.5.2.6
   H2O + Penam => H+ + Penicilloic acid  (cytosol)

UREA CYCLE
1. rxn07456, EC 6.3.5.5
   2 ATP + NH3 + H2CO3 => 2 ADP + Phosphate + H+ + Carbamoylphosphate  (cytosol)

Biosynthesis of unsaturated fatty acids
1. rxn07573, EC 1.1.1.-
   NADPH + H+ + 3-Oxostearoyl-CoA => NADP + 3-Hydroxystearoyl-CoA  (cytosol)

superpathway of fatty acid biosynthesis II (plant)
1. enoyl-[acyl-carrier-protein] reductase (NADH) (n-C16:0), EC 1.3.1.9
   NADH + H+ + (2E)-Hexadecenoyl-[acp] => NAD + Palmitoyl-ACP  (cytosol)

superpathway of branched chain amino acid biosynthesis
1. ketol-acid reductoisomerase (2-Acetolactate), EC 1.1.1.86
   NADPH + H+ + 2-Aceto-2-hydroxybutanoate => NADP + 2,3-Dihydroxy-3-methylvalerate  (cytosol)

spermine and spermidine degradation I
1. Spermidine acetyltransferase, EC 2.3.1.57
   Acetyl-CoA + Spermidine => CoA + H+ + N1-Acetylspermidine  (cytosol)

superpathway of phospholipid biosynthesis I (bacteria)
1. stearoyl-glycerol-3-phosphate O-acyltransferase, EC 2.3.1.15
   Glycerol-3-phosphate + strcoa => CoA + 1-octadecanoyl-sn-glycerol 3-phosphate  (cytosol)

Flavone and flavonol biosynthesis
1. beta-D-glucuronoside glucuronosohydrolase, EC 3.2.1.31
   H2O + Luteolin 7-O-[beta-D-glucuronosyl-(1->2)-beta-D-glucuronide]-4'-O-beta-D- glucuronide => Glucuronate + Luteolin 7-O-beta-D-diglucuronide  (cytosol)

1,5-anhydrofructose degradation
1. 1,5-anhydro-D-mannitol:NADP+ oxidoreductase, EC 1.1.1.292
   NADPH + H+ + 1,5-Anhydro-D-fructose => NADP + 1,5-Anhydro-D-mannitol  (cytosol)

sulfide oxidation III (persulfide dioxygenase)
1. S-sulfanylglutathione:oxygen oxidoreductase, EC 1.13.11.18
   H2O + O2 + S-Sulfanylglutathione => GSH + Sulfite  (cytosol)

Chloroalkane and chloroalkene degradation
1. trans-3-Chloro-2-propene-1-ol:NAD+ oxidoreductase, EC 1.1.1.1
   NAD + trans-3-Chloro-2-propene-1-ol <=> NADH + H+ + 3-Chloroallyl aldehyde  (cytosol)
2. cis-3-Chloro-2-propene-1-ol:NAD+ oxidoreductase, EC 1.1.1.1
   NAD + cis-3-Chloro-2-propene-1-ol <=> NADH + H+ + cis-3-Chloroallyl aldehyde  (cytosol)

ketogluconate metabolism
1. 2-dehydro-L-idonate:NADP+ 5-oxidoreductase, EC 1.1.1.274
   NADP + L-Sorbosonate <=> NADPH + H+ + 2,5-diketo-D-gluconate  (cytosol)

ATP biosynthesis
1. ATP synthase (four protons for one ATP) (periplasm), EC 3.6.3.14, 7.1.2.2
   ADP [cytosol] + Phosphate [cytosol] + 4 H+ [extracellularC] => H2O [cytosol] + ATP [cytosol] + 3 H+ [cytosol]

L-leucine degradation I
1. 4-Methyl-2-oxopentanoate:NAD+ oxidoreductase, EC 1.2.1.25
   ADP + Phosphate + Isovaleryl-CoA => ATP + CoA + Isovaleric acid  (cytosol)